Isoprenoid biosynthesis in Porticoccaceae bacterium LTM1

Genome GCA_030252795.1 (Gammaproteobacteria); 9 of 18 orthologous groups present.

- GlpA, Glycerol-3-phosphate dehydrogenase (COG0578; EC 1.1.5.3): QP938_00775 (WIO74468.1, 401 aa), QP938_07510 (WIO73159.1, 408 aa)
  a quinone + sn-glycerol 3-phosphate = dihydroxyacetone phosphate + a quinol
- GpsA, Glycerol-3-phosphate dehydrogenase (COG0240; EC 1.1.1.94): QP938_06485 (WIO75544.1, 343 aa)
  (1) sn-glycerol 3-phosphate + NAD(+) = dihydroxyacetone phosphate + NADH + H(+). (2) sn-glycerol 3-phosphate + NADP(+) = dihydroxyacetone phosphate + NADPH + H(+)
- Dxr, 1-deoxy-D-xylulose 5-phosphate reductoisomerase (COG0743; EC 1.1.1.267): QP938_05080 (WIO75286.1, 389 aa)
  2-C-methyl-D-erythritol 4-phosphate + NADP(+) = 1-deoxy-D-xylulose 5-phosphate + NADPH + H(+)
- IspA, Geranylgeranyl pyrophosphate synthase (COG0142; EC 2.5.1.10): QP938_10045 (WIO73634.1, 293 aa), QP938_10175 (WIO73659.1, 320 aa)
  isopentenyl diphosphate + (2E)-geranyl diphosphate = (2E,6E)-farnesyl diphosphate + diphosphate
- IspD, 2-C-methyl-D-erythritol 4-phosphate cytidylyltransferase (COG1211; EC 2.7.7.60): QP938_05165 (WIO75303.1, 237 aa)
  2-C-methyl-D-erythritol 4-phosphate + CTP + H(+) = 4-CDP-2-C-methyl-D-erythritol + diphosphate
- IspE, 4-diphosphocytidyl-2-C-methyl-D-erythritol 2-phosphate synthase (COG1947; EC 2.7.1.148): QP938_01505 (WIO74601.1, 275 aa)
  4-CDP-2-C-methyl-D-erythritol + ATP = 4-CDP-2-C-methyl-D-erythritol 2-phosphate + ADP + H(+)
- IspF, 2-C-methyl-D-erythritol 2,4-cyclodiphosphate synthase (COG0245; EC 4.6.1.12): QP938_05170 (WIO75304.1, 156 aa)
  4-CDP-2-C-methyl-D-erythritol 2-phosphate = 2-C-methyl-D-erythritol 2,4-cyclic diphosphate + CMP
- IspG, 4-hydroxy-3-methylbut-2-enyl diphosphate synthase IspG/GcpE (COG0821; EC 1.17.7.1;EC 1.17.7.3): QP938_04905 (WIO75251.1, 372 aa)
  (2E)-4-hydroxy-3-methylbut-2-enyl diphosphate + 2 oxidized [2Fe-2S]-[ferredoxin] + H2O = 2-C-methyl-D-erythritol 2,4-cyclic diphosphate + 2 reduced [2Fe-2S]-[ferredoxin] + H(+); (2E)-4-hydroxy-3-methylbut-2-enyl diphosphate + oxidized [flavodoxin] + H2O + 2 H(+) = 2-C-methyl-D-erythritol 2,4-cyclic diphosphate + reduced [flavodoxin]
- IspH, 4-Hydroxy-3-methylbut-2-enyl diphosphate reductase IspH (COG0761; EC 1.17.7.4): QP938_10120 (WIO73649.1, 318 aa)
  (1) isopentenyl diphosphate + 2 oxidized [2Fe-2S]-[ferredoxin] + H2O = (2E)-4-hydroxy-3-methylbut-2-enyl diphosphate + 2 reduced [2Fe-2S]-[ferredoxin] + 2 H(+). (2) dimethylallyl diphosphate + 2 oxidized [2Fe-2S]-[ferredoxin] + H2O = (2E)-4-hydroxy-3-methylbut-2-enyl diphosphate + 2 reduced [2Fe-2S]-[ferredoxin] + 2 H(+)
Not found in this genome: DAK1 (COG2376), GldA (COG0371), PksG (COG3425), HMG1 (COG1257), ERG12 (COG1577), ERG8 (COG3890), MVD1 (COG3407), Idi (COG1443), LldD (COG1304)
